FMN biosynthesis in Vanessa tameamea

Class: Cofactor biosynthesis. Proteins placed by automatic annotation (unreviewed entries).

Other members. Genes: LOC113401596 (A0A8B8INB3)
